Polyunsaturated fatty acid biosynthesis in Propithecus coquereli

Class: Lipid metabolism. Proteins placed by automatic annotation (unreviewed entries).

Member: very-long-chain 3-oxoacyl-CoA synthase (EC 2.3.1.199). Genes: ELOVL3 (A0A2K6G2F1)
  a very-long-chain acyl-CoA + malonyl-CoA + H(+) = a very-long-chain 3-oxoacyl-CoA + CO2 + CoA [RHEA:32727]
Member: very-long-chain 3-oxoacyl-CoA synthase (EC 2.3.1.199). Genes: ELOVL5 (A0A2K6FQ07)
  a very-long-chain acyl-CoA + malonyl-CoA + H(+) = a very-long-chain 3-oxoacyl-CoA + CO2 + CoA [RHEA:32727]
  (5Z,8Z,11Z,14Z)-eicosatetraenoyl-CoA + malonyl-CoA + H(+) = (7Z,10Z,13Z,16Z)-3-oxodocosatetraenoyl-CoA + CO2 + CoA [RHEA:36475]
  (9Z,12Z,15Z)-octadecatrienoyl-CoA + malonyl-CoA + H(+) = (11Z,14Z,17Z)-3-oxoeicosatrienoyl-CoA + CO2 + CoA [RHEA:36523]
  (9Z,12Z)-octadecadienoyl-CoA + malonyl-CoA + H(+) = (11Z,14Z)-3-oxoicosa-11,14-dienoyl-CoA + CO2 + CoA [RHEA:36503]
  (9Z)-octadecenoyl-CoA + malonyl-CoA + H(+) = 3-oxo-(11Z)-eicosenoyl-CoA + CO2 + CoA [RHEA:36511]
  (11Z)-octadecenoyl-CoA + malonyl-CoA + H(+) = 3-oxo-(13Z)-eicosenoyl-CoA + CO2 + CoA [RHEA:39679]
  (6Z,9Z,12Z)-octadecatrienoyl-CoA + malonyl-CoA + H(+) = 3-oxo-(8Z,11Z,14Z)-eicosatrienoyl-CoA + CO2 + CoA [RHEA:35379]
  (9Z)-hexadecenoyl-CoA + malonyl-CoA + H(+) = 3-oxo-(11Z)-octadecenoyl-CoA + CO2 + CoA [RHEA:39675]
  (6Z,9Z,12Z,15Z)-octadecatetraenoyl-CoA + malonyl-CoA + H(+) = 3-oxo-(8Z,11Z,14Z,17Z)-eicosatetraenoyl-CoA + CO2 + CoA [RHEA:35391]
Member: acyl-CoA (8-3)-desaturase (EC 1.14.19.44). Genes: ENSPCOG00000025908.1 (A0A2K6GL41)
  (8Z,11Z,14Z,17Z)-eicosatetraenoyl-CoA + 2 Fe(II)-[cytochrome b5] + O2 + 2 H(+) = (5Z,8Z,11Z,14Z,17Z)-eicosapentaenoyl-CoA + 2 Fe(III)-[cytochrome b5] + 2 H2O [RHEA:46420]
  (8Z,11Z,14Z)-eicosatrienoyl-CoA + 2 Fe(II)-[cytochrome b5] + O2 + 2 H(+) = (5Z,8Z,11Z,14Z)-eicosatetraenoyl-CoA + 2 Fe(III)-[cytochrome b5] + 2 H2O [RHEA:46424]
  (11E)-octadecenoyl-CoA + 2 Fe(II)-[cytochrome b5] + O2 + 2 H(+) = (5Z,11E)-octadecadienoyl-CoA + 2 Fe(III)-[cytochrome b5] + 2 H2O [RHEA:46060]
Member: acyl-CoA 6-desaturase (EC 1.14.19.3). Genes: ENSPCOG00000020555.1 (A0A2K6FU00)
  (9Z,12Z)-octadecadienoyl-CoA + 2 Fe(II)-[cytochrome b5] + O2 + 2 H(+) = (6Z,9Z,12Z)-octadecatrienoyl-CoA + 2 Fe(III)-[cytochrome b5] + 2 H2O [RHEA:47140]
  (9Z,12Z,15Z)-octadecatrienoyl-CoA + 2 Fe(II)-[cytochrome b5] + O2 + 2 H(+) = (6Z,9Z,12Z,15Z)-octadecatetraenoyl-CoA + 2 Fe(III)-[cytochrome b5] + 2 H2O [RHEA:47144]
  (9Z,12Z,15Z,18Z,21Z)-tetracosapentaenoyl-CoA + 2 Fe(II)-[cytochrome b5] + O2 + 2 H(+) = (6Z,9Z,12Z,15Z,18Z,21Z)-tetracosahexaenoyl-CoA + 2 Fe(III)-[cytochrome b5] + 2 H2O [RHEA:36999]
  (11E)-octadecenoyl-CoA + 2 Fe(II)-[cytochrome b5] + O2 + 2 H(+) = (6Z,11E)-octadecadienoyl-CoA + 2 Fe(III)-[cytochrome b5] + 2 H2O [RHEA:46064]
  (11Z,14Z,17Z)-eicosatrienoyl-CoA + 2 Fe(II)-[cytochrome b5] + O2 + 2 H(+) = (8Z,11Z,14Z,17Z)-eicosatetraenoyl-CoA + 2 Fe(III)-[cytochrome b5] + 2 H2O [RHEA:39571]
  (11Z,14Z)-eicosadienoyl-CoA + 2 Fe(II)-[cytochrome b5] + O2 + 2 H(+) = (8Z,11Z,14Z)-eicosatrienoyl-CoA + 2 Fe(III)-[cytochrome b5] + 2 H2O [RHEA:39567]
Other members. Genes: ENSPCOG00000027151.1 (A0A2K6GRT4)
